Glycolysis in Streptosporangium roseum DSM 43021

Class: Carbohydrate degradation. Proteins placed by automatic annotation (unreviewed entries).

Sub-pathway: D-glyceraldehyde 3-phosphate and glycerone phosphate from D-glucose
Step 2 of 4: glucose-6-phosphate isomerase (EC 5.3.1.9). Genes: pgi (Sros_6015, D2AV98)
  alpha-D-glucose 6-phosphate = beta-D-fructose 6-phosphate [RHEA:11816]
Step 3 of 4: diphosphate--fructose-6-phosphate 1-phosphotransferase (EC 2.7.1.90). Genes: pfp (Sros_2755, D2B6E9)
  beta-D-fructose 6-phosphate + diphosphate = beta-D-fructose 1,6-bisphosphate + phosphate + H(+) [RHEA:13613]
Step 4 of 4: fructose-bisphosphate aldolase (EC 4.1.2.13). Genes: Sros_0391 (D2B115)
  beta-D-fructose 1,6-bisphosphate = D-glyceraldehyde 3-phosphate + dihydroxyacetone phosphate [RHEA:14729]

Sub-pathway: D-glyceraldehyde 3-phosphate from glycerone phosphate
Step 1 of 1: triose-phosphate isomerase (EC 5.3.1.1). Genes: tpiA (Sros_6036, D2AVB8)
  D-glyceraldehyde 3-phosphate = dihydroxyacetone phosphate [RHEA:18585]

Sub-pathway: pyruvate from D-glyceraldehyde 3-phosphate
Step 2 of 5: phosphoglycerate kinase (EC 2.7.2.3). Genes: pgk (Sros_6037, D2AVB9)
  (2R)-3-phosphoglycerate + ATP = (2R)-3-phospho-glyceroyl phosphate + ADP [RHEA:14801]
Step 3 of 5: phosphoglycerate mutase (2,3-diphosphoglycerate-dependent) (EC 5.4.2.11); phosphoglycerate mutase (2,3-diphosphoglycerate-independent) (EC 5.4.2.12). Genes: gpmA (Sros_0958, D2B9F6)
  (2R)-2-phosphoglycerate = (2R)-3-phosphoglycerate [RHEA:15901]
Step 4 of 5: phosphopyruvate hydratase (EC 4.2.1.11). Genes: eno (Sros_8581, D2B3Y9)
  (2R)-2-phosphoglycerate = phosphoenolpyruvate + H2O [RHEA:10164]
Step 5 of 5: pyruvate kinase (EC 2.7.1.40). Genes: Sros_2953 (D2B8B8)
  pyruvate + ATP = phosphoenolpyruvate + ADP + H(+) [RHEA:18157]
